L-methionine biosynthesis via salvage pathway in Salibaculum griseiflavum

Class: Amino-acid biosynthesis. Proteins placed by automatic annotation (unreviewed entries).

Sub-pathway: S-methyl-5-thio-alpha-D-ribose 1-phosphate from S-methyl-5'-thioadenosine (phosphorylase route)
Step 1 of 1: S-methyl-5'-thioadenosine phosphorylase (EC 2.4.2.28). Genes: mtnP (DFK10_03755, A0A2V1P915)
  S-methyl-5'-thioadenosine + phosphate = 5-(methylsulfanyl)-alpha-D-ribose 1-phosphate + adenine [RHEA:11852]
